Protein translocation > nucleus > nuclear pore complex (NPC) > outer ring > scaffold nucleoporin (NUP43)
Beta vulgaris subsp. vulgaris, MapMan bin assignment (MapMan store resource 534)

Identifier: 23.5.1.1.6
Parent bin: Protein translocation > nucleus > nuclear pore complex (NPC) > outer ring

Genes assigned to this bin (1):
- bv8_191730_apzg
